# Potri.005G125600 targets

Organism: Populus trichocarpa
Source: PlantRegMap
Method: promoter scan with the factor's binding motif, no further support

Genes with the motif in their promoter (880):
Potri.001G006100, Potri.001G006500, Potri.001G007800, Potri.001G018800, Potri.001G026400, Potri.001G028100, Potri.001G037000, Potri.001G037500, Potri.001G037600, Potri.001G037800, Potri.001G041800, Potri.001G046700, Potri.001G049100, Potri.001G051200, Potri.001G059000, Potri.001G059600, Potri.001G062200, Potri.001G070300, Potri.001G073900, Potri.001G075300, Potri.001G088100, Potri.001G090600, Potri.001G091100, Potri.001G094300, Potri.001G096300,
Potri.001G098000, Potri.001G099300, Potri.001G118500, Potri.001G120700, Potri.001G131500, Potri.001G134500, Potri.001G138200, Potri.001G140000, Potri.001G145000, Potri.001G146400, Potri.001G151000, Potri.001G152700, Potri.001G154200, Potri.001G156800, Potri.001G159200, Potri.001G162600, Potri.001G163700, Potri.001G165800, Potri.001G170400, Potri.001G172200, Potri.001G174000, Potri.001G174200, Potri.001G175900, Potri.001G176200, Potri.001G178100,
Potri.001G178200, Potri.001G181300, Potri.001G181400, Potri.001G187000, Potri.001G187500, Potri.001G188200, Potri.001G193800, Potri.001G195800, Potri.001G199100, Potri.001G204300, Potri.001G220700, Potri.001G229200, Potri.001G234600, Potri.001G241000, Potri.001G247600, Potri.001G250900, Potri.001G252300, Potri.001G268800, Potri.001G271700, Potri.001G272700, Potri.001G277700, Potri.001G298900, Potri.001G300500, Potri.001G302400, Potri.001G315700,
Potri.001G317700, Potri.001G319300, Potri.001G323400, Potri.001G329800, Potri.001G339100, Potri.001G339600, Potri.001G342900, Potri.001G350500, Potri.001G355500, Potri.001G357000, Potri.001G357900, Potri.001G374900, Potri.001G377400, Potri.001G377900, Potri.001G378500, Potri.001G385800, Potri.001G390700, Potri.001G391200, Potri.001G400900, Potri.001G412600, Potri.001G415300, Potri.001G418400, Potri.001G421000, Potri.001G422400, Potri.001G424800,
Potri.001G431400, Potri.001G431500, Potri.001G431700, Potri.001G436700, Potri.001G437000, Potri.001G444000, Potri.001G446500, Potri.001G451200, Potri.001G452600, Potri.001G455300, Potri.001G455500, Potri.001G465200, Potri.001G469000, Potri.002G000600, Potri.002G003500, Potri.002G005500, Potri.002G006000, Potri.002G006100, Potri.002G007400, Potri.002G009700, Potri.002G025200, Potri.002G034000, Potri.002G034500, Potri.002G034900, Potri.002G038300,
Potri.002G045500, Potri.002G048300, Potri.002G050800, Potri.002G051500, Potri.002G052900, Potri.002G056200, Potri.002G063800, Potri.002G067700, Potri.002G071400, Potri.002G071500, Potri.002G073500, Potri.002G073600, Potri.002G073800, Potri.002G077900, Potri.002G078000, Potri.002G082200, Potri.002G089200, Potri.002G092300, Potri.002G093400, Potri.002G093900, Potri.002G094300, Potri.002G100300, Potri.002G102000, Potri.002G107000, Potri.002G108300,
Potri.002G116900, Potri.002G118700, Potri.002G121900, Potri.002G130500, Potri.002G142600, Potri.002G144400, Potri.002G144500, Potri.002G150400, Potri.002G151600, Potri.002G162000, Potri.002G162500, Potri.002G164000, Potri.002G176000, Potri.002G178600, Potri.002G179000, Potri.002G179100, Potri.002G180900, Potri.002G191100, Potri.002G194700, Potri.002G195800, Potri.002G202800, Potri.002G210000, Potri.002G215700, Potri.002G217000, Potri.002G219300,
Potri.002G219800, Potri.002G221900, Potri.002G223200, Potri.002G225100, Potri.002G229800, Potri.002G230900, Potri.002G231000, Potri.002G233400, Potri.002G234000, Potri.002G234100, Potri.002G234300, Potri.002G242100, Potri.002G251500, Potri.002G261000, Potri.002G263600, Potri.003G004100, Potri.003G020900, Potri.003G023800, Potri.003G034100, Potri.003G045200, Potri.003G054300, Potri.003G054600, Potri.003G058900, Potri.003G062000, Potri.003G062500,
Potri.003G069300, Potri.003G069400, Potri.003G069500, Potri.003G069600, Potri.003G081200, Potri.003G089200, Potri.003G090400, Potri.003G093700, Potri.003G099400, Potri.003G105400, Potri.003G106500, Potri.003G110400, Potri.003G115700, Potri.003G121800, Potri.003G126300, Potri.003G127900, Potri.003G128100, Potri.003G128500, Potri.003G148200, Potri.003G159000, Potri.003G159500, Potri.003G161100, Potri.003G163700, Potri.003G164800, Potri.003G165400,
Potri.003G169500, Potri.003G175400, Potri.003G175600, Potri.003G176900, Potri.003G177800, Potri.003G179000, Potri.003G179500, Potri.003G182600, Potri.003G187100, Potri.003G192500, Potri.003G195000, Potri.003G202400, Potri.003G206900, Potri.003G207200, Potri.003G212900, Potri.003G221400, Potri.003G224000, Potri.004G002500, Potri.004G004800, Potri.004G006200, Potri.004G012400, Potri.004G015800, Potri.004G029500, Potri.004G043800, Potri.004G064300,
Potri.004G068400, Potri.004G068800, Potri.004G083600, Potri.004G092200, Potri.004G098200, Potri.004G103100, Potri.004G103200, Potri.004G104200, Potri.004G104600, Potri.004G105300, Potri.004G105600, Potri.004G106500, Potri.004G118200, Potri.004G118400, Potri.004G121000, Potri.004G122500, Potri.004G122700, Potri.004G124500, Potri.004G129000, Potri.004G133800, Potri.004G138700, Potri.004G140800, Potri.004G146600, Potri.004G150100, Potri.004G154600,
Potri.004G167000, Potri.004G181300, Potri.004G189200, Potri.004G196200, Potri.004G202100, Potri.004G202200, Potri.004G206200, Potri.004G206700, Potri.004G212100, Potri.004G217800, Potri.004G219200, Potri.004G222500, Potri.004G227500, Potri.004G232200, Potri.004G235600, Potri.005G002100, Potri.005G002800, Potri.005G003400, Potri.005G008400, Potri.005G009500, Potri.005G010600, Potri.005G015700, Potri.005G020200, Potri.005G024100, Potri.005G024500,
Potri.005G028800, Potri.005G048400, Potri.005G054200, Potri.005G058500, Potri.005G059200, Potri.005G064000, Potri.005G069500, Potri.005G071900, Potri.005G072000, Potri.005G078300, Potri.005G078800, Potri.005G081900, Potri.005G084000, Potri.005G087200, Potri.005G087300, Potri.005G090100, Potri.005G093600, Potri.005G098600, Potri.005G104100, Potri.005G104900, Potri.005G108600, Potri.005G119100, Potri.005G120100, Potri.005G125900, Potri.005G126500,
Potri.005G134400, Potri.005G139000, Potri.005G139700, Potri.005G139900, Potri.005G140600, Potri.005G143100, Potri.005G145000, Potri.005G148700, Potri.005G153400, Potri.005G159300, Potri.005G165000, Potri.005G176600, Potri.005G178800, Potri.005G182100, Potri.005G182400, Potri.005G182500, Potri.005G186400, Potri.005G187300, Potri.005G189200, Potri.005G194000, Potri.005G211500, Potri.005G224500, Potri.005G225800, Potri.005G238700, Potri.005G241700,
Potri.005G242800, Potri.005G243000, Potri.005G255800, Potri.005G256000, Potri.005G256600, Potri.005G257800, Potri.006G008000, Potri.006G008300, Potri.006G014200, Potri.006G014600, Potri.006G014700, Potri.006G015600, Potri.006G023800, Potri.006G023900, Potri.006G034000, Potri.006G038500, Potri.006G046600, Potri.006G052800, Potri.006G055300, Potri.006G063200, Potri.006G067900, Potri.006G068400, Potri.006G081700, Potri.006G097600, Potri.006G112200,
Potri.006G118800, Potri.006G119900, Potri.006G120700, Potri.006G124100, Potri.006G125000, Potri.006G125400, Potri.006G133000, Potri.006G137600, Potri.006G144100, Potri.006G145800, Potri.006G148300, Potri.006G164400, Potri.006G167200, Potri.006G168000, Potri.006G184400, Potri.006G196000, Potri.006G201400, Potri.006G202300, Potri.006G203900, Potri.006G205200, Potri.006G205300, Potri.006G209800, Potri.006G214400, Potri.006G215100, Potri.006G227200,
Potri.006G227800, Potri.006G232100, Potri.006G244600, Potri.006G244900, Potri.006G250600, Potri.006G265900, Potri.006G276300, Potri.006G276400, Potri.007G000200, Potri.007G001100, Potri.007G002500, Potri.007G005300, Potri.007G020700, Potri.007G029400, Potri.007G033300, Potri.007G046500, Potri.007G049700, Potri.007G058800, Potri.007G059700, Potri.007G077700, Potri.007G080400, Potri.007G081400, Potri.007G090700, Potri.007G099100, Potri.007G100100,
Potri.007G102300, Potri.007G103100, Potri.007G103200, Potri.007G104500, Potri.007G109500, Potri.007G120100, Potri.007G126000, Potri.007G137600, Potri.008G000300, Potri.008G000500, Potri.008G000700, Potri.008G017000, Potri.008G017100, Potri.008G019700, Potri.008G029200, Potri.008G029500, Potri.008G033300, Potri.008G035000, Potri.008G040000, Potri.008G043900, Potri.008G057600, Potri.008G059700, Potri.008G063800, Potri.008G064200, Potri.008G073000,
Potri.008G075500, Potri.008G081500, Potri.008G084800, Potri.008G087800, Potri.008G093800, Potri.008G093900, Potri.008G095200, Potri.008G103500, Potri.008G107800, Potri.008G108000, Potri.008G112200, Potri.008G112900, Potri.008G124600, Potri.008G124900, Potri.008G126300, Potri.008G129300, Potri.008G138000, Potri.008G145800, Potri.008G156200, Potri.008G162800, Potri.008G164200, Potri.008G186400, Potri.008G188900, Potri.008G189100, Potri.008G190300,
Potri.008G195500, Potri.008G195900, Potri.008G196800, Potri.008G200100, Potri.008G200400, Potri.008G220900, Potri.008G222300, Potri.008G224200, Potri.008G226700, Potri.009G015400, Potri.009G018500, Potri.009G030400, Potri.009G030500, Potri.009G032800, Potri.009G033600, Potri.009G034700, Potri.009G037100, Potri.009G039800, Potri.009G044700, Potri.009G051200, Potri.009G052900, Potri.009G066000, Potri.009G067300, Potri.009G072400, Potri.009G075400,
Potri.009G081300, Potri.009G082800, Potri.009G085500, Potri.009G087700, Potri.009G091600, Potri.009G092600, Potri.009G095300, Potri.009G099000, Potri.009G100100, Potri.009G100500, Potri.009G100700, Potri.009G102400, Potri.009G111600, Potri.009G138000, Potri.009G141500, Potri.009G146900, Potri.009G149900, Potri.009G159600, Potri.009G159800, Potri.009G167000, Potri.010G001600, Potri.010G004100, Potri.010G015800, Potri.010G027300, Potri.010G044400,
Potri.010G048100, Potri.010G056400, Potri.010G060800, Potri.010G061000, Potri.010G076100, Potri.010G076200, Potri.010G078700, Potri.010G083300, Potri.010G091400, Potri.010G099400, Potri.010G099500, Potri.010G102800, Potri.010G106700, Potri.010G113000, Potri.010G116700, Potri.010G116800, Potri.010G118500, Potri.010G123100, Potri.010G126400, Potri.010G136300, Potri.010G138200, Potri.010G143400, Potri.010G153100, Potri.010G158700, Potri.010G166300,
Potri.010G166500, Potri.010G171600, Potri.010G192600, Potri.010G196200, Potri.010G196700, Potri.010G200500, Potri.010G216200, Potri.010G217500, Potri.010G228800, Potri.010G230100, Potri.010G236300, Potri.010G239800, Potri.010G244000, Potri.010G252800, Potri.011G005500, Potri.011G010800, Potri.011G017200, Potri.011G024200, Potri.011G027600, Potri.011G027800, Potri.011G027900, Potri.011G029600, Potri.011G032400, Potri.011G035900, Potri.011G043600,
Potri.011G056100, Potri.011G071200, Potri.011G089400, Potri.011G103300, Potri.011G106900, Potri.011G113900, Potri.011G122000, Potri.011G122600, Potri.011G124800, Potri.011G128400, Potri.011G128800, Potri.011G129400, Potri.011G138600, Potri.011G138900, Potri.011G139800, Potri.011G151500, Potri.011G155600, Potri.011G156500, Potri.011G164100, Potri.012G001200, Potri.012G006700, Potri.012G019800, Potri.012G028100, Potri.012G028800, Potri.012G031600,
Potri.012G033500, Potri.012G033600, Potri.012G035700, Potri.012G035900, Potri.012G039600, Potri.012G042600, Potri.012G046200, Potri.012G047400, Potri.012G048400, Potri.012G056600, Potri.012G065600, Potri.012G067800, Potri.012G071500, Potri.012G074900, Potri.012G078500, Potri.012G084900, Potri.012G087800, Potri.012G092400, Potri.012G096200, Potri.012G097800, Potri.012G103300, Potri.012G109900, Potri.012G115000, Potri.012G115300, Potri.012G115900,
Potri.012G119200, Potri.012G123900, Potri.012G129900, Potri.012G144700, Potri.012G144900, Potri.013G004700, Potri.013G005300, Potri.013G013800, Potri.013G016200, Potri.013G051600, Potri.013G055600, Potri.013G058000, Potri.013G061200, Potri.013G061800, Potri.013G066000, Potri.013G088400, Potri.013G093700, Potri.013G094600, Potri.013G115800, Potri.013G122000, Potri.013G122700, Potri.013G137100, Potri.013G137600, Potri.013G139700, Potri.013G150900,
Potri.013G152800, Potri.013G154800, Potri.013G156900, Potri.013G160000, Potri.014G004000, Potri.014G010500, Potri.014G010700, Potri.014G026200, Potri.014G029100, Potri.014G038600, Potri.014G039800, Potri.014G040800, Potri.014G042600, Potri.014G058900, Potri.014G067900, Potri.014G068700, Potri.014G070200, Potri.014G079400, Potri.014G087500, Potri.014G094400, Potri.014G095000, Potri.014G101300, Potri.014G116200, Potri.014G127200, Potri.014G127300,
Potri.014G135300, Potri.014G139600, Potri.014G140900, Potri.014G141900, Potri.014G144600, Potri.014G148000, Potri.014G152600, Potri.014G173900, Potri.014G181000, Potri.014G182200, Potri.014G182700, Potri.014G184400, Potri.014G184600, Potri.014G190000, Potri.014G192200, Potri.014G193700, Potri.014G196000, Potri.014G196100, Potri.015G004700, Potri.015G016200, Potri.015G016700, Potri.015G020500, Potri.015G024500, Potri.015G028100, Potri.015G032000,
Potri.015G032900, Potri.015G039100, Potri.015G047100, Potri.015G049900, Potri.015G051900, Potri.015G053400, Potri.015G055400, Potri.015G061800, Potri.015G067200, Potri.015G070000, Potri.015G071900, Potri.015G074100, Potri.015G076400, Potri.015G079600, Potri.015G081000, Potri.015G085700, Potri.015G086000, Potri.015G089000, Potri.015G089100, Potri.015G092100, Potri.015G099200, Potri.015G100900, Potri.015G102300, Potri.015G102800, Potri.015G103000,
Potri.015G104900, Potri.015G106200, Potri.015G106900, Potri.015G109800, Potri.015G115200, Potri.015G119300, Potri.015G119500, Potri.015G119600, Potri.015G122700, Potri.015G136000, Potri.015G136600, Potri.016G002800, Potri.016G011500, Potri.016G028800, Potri.016G037400, Potri.016G042300, Potri.016G042900, Potri.016G046300, Potri.016G055900, Potri.016G056700, Potri.016G065500, Potri.016G066500, Potri.016G071000, Potri.016G087700, Potri.016G090000,
Potri.016G091300, Potri.016G094600, Potri.016G106200, Potri.016G111800, Potri.016G122400, Potri.016G124700, Potri.016G129700, Potri.016G133800, Potri.016G135200, Potri.016G137600, Potri.017G000400, Potri.017G000500, Potri.017G026600, Potri.017G028500, Potri.017G036600, Potri.017G041300, Potri.017G042900, Potri.017G044700, Potri.017G047100, Potri.017G050600, Potri.017G052700, Potri.017G052800, Potri.017G053500, Potri.017G056300, Potri.017G061400,
Potri.017G080800, Potri.017G082400, Potri.017G086500, Potri.017G086800, Potri.017G093500, Potri.017G094200, Potri.017G094600, Potri.017G100100, Potri.017G101700, Potri.017G105300, Potri.017G105900, Potri.017G124800, Potri.017G125000, Potri.017G133100, Potri.017G140700, Potri.017G142000, Potri.017G152400, Potri.017G153100, Potri.017G155100, Potri.018G000700, Potri.018G001900, Potri.018G003900, Potri.018G024200, Potri.018G025000, Potri.018G037100,
Potri.018G044300, Potri.018G047200, Potri.018G057200, Potri.018G057700, Potri.018G062800, Potri.018G066400, Potri.018G069600, Potri.018G077000, Potri.018G078800, Potri.018G092100, Potri.018G094800, Potri.018G101900, Potri.018G116900, Potri.018G121400, Potri.018G129600, Potri.018G132300, Potri.018G136900, Potri.018G137800, Potri.018G139800, Potri.018G140600, Potri.019G004300, Potri.019G005300, Potri.019G005700, Potri.019G005900, Potri.019G008100,
Potri.019G008600, Potri.019G009100, Potri.019G011300, Potri.019G020700, Potri.019G020800, Potri.019G021600, Potri.019G025600, Potri.019G031700, Potri.019G032500, Potri.019G042700, Potri.019G044800, Potri.019G051500, Potri.019G052200, Potri.019G060500, Potri.019G060900, Potri.019G062800, Potri.019G076900, Potri.019G093800, Potri.019G096700, Potri.019G101200, Potri.019G115400, Potri.019G120300, Potri.019G132500, Potri.T008000, Potri.T010000,
Potri.T016200, Potri.T027400, Potri.T027800, Potri.T041400, Potri.T045500, Potri.T052700, Potri.T053200, Potri.T057800, Potri.T078200, Potri.T079200, Potri.T086200, Potri.T086500, Potri.T092700, Potri.T100700, Potri.T104200, Potri.T121000, Potri.T121100, Potri.T121200, Potri.T121700, Potri.T126000, Potri.T129800, Potri.T131700, Potri.T146000, Potri.T146700, Potri.T146800,
Potri.T150200, Potri.T156900, Potri.T173400, Potri.T178500, Potri.T179100
